Pathway: Carbon fixation pathways in prokaryotes - Parasphingopyxis algicola
KEGG pathway palg00720
Organism: Parasphingopyxis algicola (Prokaryotes > Bacteria > Alphaproteobacteria > Parasphingopyxis)
Derived from the reference map by orthology, which does not show that the pathway is active here.
Class: Metabolism > Energy metabolism

Carbon fixation is an important pathway for autotrophs living in various environments. Plants and cyanobacteria fix CO2 as organic compounds using solar energy mainly by the reductive pentose phosphate cycle (also called Calvin cycle, Calvin-Benson cycle, or Calvin-Benson-Bassham cycle). There are, at least, five additional carbon fixation pathways known to exist in autotrophic bacteria and archaea, which differ in reducing compounds, energy source, and oxygen sensitivity of enzymes. (i) The reductive citric acid cycle (Arnon-Buchanan cycle) is found in microaerophiles and anaerobes, such as green sulfur bacteria. In one complete turn of this cycle, four molecules of CO2 are fixed by the enzymes that are sensitive to oxygen, resulting in the production of one molecule of oxaloacetate, which is itself an intermediate of the cycle. (ii) The reductive acetyl-CoA pathway (Wood-Ljungdahl pathway) is found in strictly anaerobic bacteria and archaea (Proteobacteria, Planctomycetes, Spirochaetes, and Euryarchaeota), some of which are methane-forming. A bifunctional enzyme, carbon monoxide dehydrogenase/acetyl-CoA synthase, catalyzes the reactions from CO2 to CO and from CO2 to a methyl group, and then to generate acetyl-CoA. (iii) The 3-hydroxypropionate bicycle is found in some green non-sulphur bacteria of the family Chloroflexaceae. In one complete turn of this bicycle, three molecules of bicarbonate are converted into one molecule of pyruvate. In addition, this bicycle provides the secondary benefit of useful intermediates for biosynthesis: acetyl-CoA, glyoxylate, and succinyl-CoA. (iv) The hydroxypropionate-hydroxybutyrate cycle is found in aerobic Crenarchaeota, Acidianus, Metallosphaera, and Sulfolobales. Some of the intermediates and the carboxylation reactions are the same as in the 3-hydroxypropionate bicycle. One complete turn of this cycle generates two molecules of acetyl-CoA, one of which is reutilized in the the cycle and the other is removed for cell material biosynthesis. (v) The dicarboxylate-hydroxybutyrate cycle was named after its intermediates: succinate (a kind of dicarboxylate) and hydroxybutyrate. This cycle has been found only in Ignicoccus hospitals, a strictly anaerobic hyperthermophilic archaea. Recent genome study suggests that this cycle may exist in Desulfurococcales (to which Ignicoccus belongs) and Thermoproteales (a taxon close to the origin of archaea). The first half of the cycle, from acetyl-CoA to succinate-CoA, corresponds to the reductive citric acid cycle and the latter half of the cycle, from succinate-CoA to two molecules of acetyl-CoA, corresponds to the hydroxypropionate-hydroxybutyrate cycle.

## Phosphate acetyltransferase-acetate kinase pathway, acetyl-CoA => acetate (module M00579, complete in this genome)
Step 1: Acetyl-CoA <=> Acetyl phosphate. Acetyl-CoA + Orthophosphate <=> CoA + Acetyl phosphate (R00230, EC 2.3.1.8). Catalysed by phosphate acetyltransferase: HFP57_10190.
Step 2: Acetyl phosphate <=> Acetate. ATP + Acetate <=> ADP + Acetyl phosphate (R00315, EC 2.7.2.1). Catalysed by acetate kinase: HFP57_10195.

## Reductive citrate cycle (Arnon-Buchanan cycle) (module M00173, partly present)
Step 1: Acetyl-CoA => Pyruvate. 2 Reduced ferredoxin + Acetyl-CoA + CO2 + 2 H+ <=> 2 Oxidized ferredoxin + Pyruvate + CoA (R01196, EC 1.2.7.11). Catalysed by 2-oxoglutarate/2-oxoacid ferredoxin oxidoreductase subunit alpha: HFP57_02620; 2-oxoglutarate/2-oxoacid ferredoxin oxidoreductase subunit beta: HFP57_02625.
Step 2: Pyruvate => Phosphoenolpyruvate. ATP + Pyruvate + H2O <=> AMP + Phosphoenolpyruvate + Orthophosphate (R00199, EC 2.7.9.2). Catalysed by pyruvate, water dikinase: ppsA (HFP57_16540). Alternatively: ATP + Pyruvate + Orthophosphate <=> AMP + Phosphoenolpyruvate + Diphosphate (R00206, EC 2.7.9.1). Catalysed by pyruvate, orthophosphate dikinase: HFP57_05400.
Step 3: Phosphoenolpyruvate => Oxaloacetate. Orthophosphate + Oxaloacetate <=> H2O + Phosphoenolpyruvate + CO2 (R00345, EC 4.1.1.31). Catalysed by phosphoenolpyruvate carboxylase: ppc (HFP57_10305).
Step 4: Oxaloacetate => (S)-Malate. (S)-Malate + NAD+ <=> Oxaloacetate + NADH + H+ (R00342, EC 1.1.1.37). Catalysed by malate dehydrogenase: mdh (HFP57_08820).
Step 5: (S)-Malate <=> Fumarate. (S)-Malate <=> Fumarate + H2O (R01082, EC 4.2.1.2). Catalysed by fumarate hydratase, class II: fumC (HFP57_12675).
Step 6: Fumarate <=> Succinate. Quinone + Succinate <=> Hydroquinone + Fumarate (R02164, EC 1.3.5.1). Catalysed by succinate dehydrogenase flavoprotein subunit: HFP57_08910; succinate dehydrogenase iron-sulfur subunit: HFP57_08870; succinate dehydrogenase cytochrome b subunit: sdhC (HFP57_08920); succinate dehydrogenase membrane anchor subunit: sdhD (HFP57_08915).
Step 7: Succinate => Succinyl-CoA. ATP + Succinate + CoA <=> ADP + Orthophosphate + Succinyl-CoA (R00405, EC 6.2.1.5). Catalysed by succinyl-CoA synthetase alpha subunit: sucD (HFP57_08815); succinyl-CoA synthetase beta subunit: sucC (HFP57_12510).
Step 8: Succinyl-CoA => 2-Oxoglutarate. 2 Reduced ferredoxin + Succinyl-CoA + CO2 + 2 H+ <=> 2 Oxidized ferredoxin + 2-Oxoglutarate + CoA (R01197, EC 1.2.7.11, 1.2.7.3). Catalysed by 2-oxoglutarate/2-oxoacid ferredoxin oxidoreductase subunit alpha: HFP57_02620; 2-oxoglutarate/2-oxoacid ferredoxin oxidoreductase subunit beta: HFP57_02625.
Step 9: 2-Oxoglutarate => Isocitrate. Isocitrate + NADP+ <=> 2-Oxoglutarate + CO2 + NADPH + H+ (R00267, EC 1.1.1.42). Catalysed by isocitrate dehydrogenase: HFP57_03270.
Step 10: Isocitrate => cis-Aconitate. Isocitrate <=> cis-Aconitate + H2O (R01900, EC 4.2.1.3). Catalysed by aconitate hydratase A / 2-methylisocitrate dehydratase: acnA (HFP57_13610).
Step 11: cis-Aconitate => Citrate. Citrate <=> cis-Aconitate + H2O (R01325, EC 4.2.1.3). Catalysed by aconitate hydratase A / 2-methylisocitrate dehydratase: acnA.
Step 12: Citrate => (3S)-Citryl-CoA. Reaction R01322. No gene is listed for this step.
Step 13: (3S)-Citryl-CoA => Oxaloacetate + Acetyl-CoA. Reaction R00354. No gene is listed for this step.

## 3-Hydroxypropionate bi-cycle (module M00376, partly present)
Step 1: Acetyl-CoA => Malonyl-CoA. ATP + Acetyl-CoA + HCO3- <=> ADP + Orthophosphate + Malonyl-CoA (R00742, EC 6.4.1.2). Catalysed by acetyl-CoA carboxylase, biotin carboxylase subunit: accC (HFP57_06465); acetyl-CoA carboxylase carboxyl transferase subunit alpha: HFP57_01160; acetyl-CoA carboxylase carboxyl transferase subunit beta: HFP57_02775; acetyl-CoA carboxylase biotin carboxyl carrier protein: HFP57_06460.
Step 2: Malonyl-CoA => 3-Oxopropanoate. 3-Oxopropanoate + CoA + NADP+ <=> Malonyl-CoA + NADPH + H+ (R00740, EC 1.2.1.75). Catalysed by malonyl-CoA reductase / 3-hydroxypropionate dehydrogenase (NADP+): HFP57_16700.
Step 3: 3-Oxopropanoate => 3-Hydroxypropanoate. 3-Hydroxypropanoate + NADP+ <=> 3-Oxopropanoate + NADPH + H+ (R09289, EC 1.1.1.298). Catalysed by malonyl-CoA reductase / 3-hydroxypropionate dehydrogenase (NADP+): HFP57_16700.
Step 4: 3-Hydroxypropanoate => 3-Hydroxypropionyl-CoA. 3-Hydroxypropionyl-CoA + Diphosphate + AMP <=> 3-Hydroxypropanoate + CoA + ATP (R09286, EC 6.2.1.36). Catalysed by acrylyl-CoA reductase (NADPH) / 3-hydroxypropionyl-CoA dehydratase / 3-hydroxypropionyl-CoA synthetase: HFP57_16695.
Step 5: 3-Hydroxypropionyl-CoA => Propenoyl-CoA. 3-Hydroxypropionyl-CoA <=> Propenoyl-CoA + H2O (R03045, EC 4.2.1.116). Catalysed by acrylyl-CoA reductase (NADPH) / 3-hydroxypropionyl-CoA dehydratase / 3-hydroxypropionyl-CoA synthetase: HFP57_16695.
Step 6: Propenoyl-CoA => Propanoyl-CoA. Propanoyl-CoA + NADP+ <=> Propenoyl-CoA + NADPH + H+ (R00919, EC 1.3.1.84). Catalysed by acrylyl-CoA reductase (NADPH) / 3-hydroxypropionyl-CoA dehydratase / 3-hydroxypropionyl-CoA synthetase: HFP57_16695.
Step 7: Propanoyl-CoA => (S)-Methylmalonyl-CoA. Reaction R01859. No gene is listed for this step.
Step 8: (S)-Methylmalonyl-CoA => (R)-Methylmalonyl-CoA. (R)-Methylmalonyl-CoA <=> (S)-Methylmalonyl-CoA (R02765, EC 5.1.99.1). Catalysed by methylmalonyl-CoA/ethylmalonyl-CoA epimerase: mce (HFP57_05705).
Step 9: (R)-Methylmalonyl-CoA <=> Succinyl-CoA (R00833, EC 5.4.99.2). Catalysed by methylmalonyl-CoA mutase: scpA (HFP57_05695).
Step 10: Succinyl-CoA => Succinate. Reaction R00406. No gene is listed for this step.
Step 11: Succinate <=> Fumarate. Reaction R02164 (HFP57_08910, HFP57_08870, sdhC, sdhD), as in step 6 of module M00173.
Step 12: Fumarate <=> (S)-Malate. Reaction R01082 (fumC), as in step 5 of module M00173.
Step 13: (S)-Malate => L-Malyl-CoA. Reaction R00406. No gene is listed for this step.
Step 14: L-Malyl-CoA => Acetyl-CoA + Glyoxylate. Reaction R00473. No gene is listed for this step.
Step 15: From the product of step 6: Propanoyl-CoA => L-erythro-3-Methylmalyl-CoA. Reaction R00934. No gene is listed for this step.
Step 16: L-erythro-3-Methylmalyl-CoA => 2-Methylfumaryl-CoA. Reaction R05076. No gene is listed for this step.
Step 17: 2-Methylfumaryl-CoA => 3-Methylfumaryl-CoA. Reaction R09283. No gene is listed for this step.
Step 18: 3-Methylfumaryl-CoA => (3S)-Citramalyl-CoA. Reaction R09282. No gene is listed for this step.
Step 19: (3S)-Citramalyl-CoA => Acetyl-CoA + Pyruvate. Reaction R00237. No gene is listed for this step.

## Further reactions
Acetoacetyl-CoA => Acetyl-CoA. 2 Acetyl-CoA <=> CoA + Acetoacetyl-CoA (R00238, EC 2.3.1.9). Catalysed by acetyl-CoA C-acetyltransferase: HFP57_02395, HFP57_02450, HFP57_05920, HFP57_14395, HFP57_14690.
10-Formyltetrahydrofolate => 5,10-Methenyltetrahydrofolate. 5,10-Methenyltetrahydrofolate + H2O <=> 10-Formyltetrahydrofolate + H+ (R01655, EC 3.5.4.9). Catalysed by methylenetetrahydrofolate dehydrogenase (NADP+) / methenyltetrahydrofolate cyclohydrolase: folD (HFP57_11215).
5,10-Methenyltetrahydrofolate => 5,10-Methylenetetrahydrofolate. 5,10-Methylenetetrahydrofolate + NADP+ <=> 5,10-Methenyltetrahydrofolate + NADPH (R01220, EC 1.5.1.5). Catalysed by methylenetetrahydrofolate dehydrogenase (NADP+) / methenyltetrahydrofolate cyclohydrolase: folD.
5,10-Methylenetetrahydrofolate => 5-Methyltetrahydrofolate. 5-Methyltetrahydrofolate + NAD+ <=> 5,10-Methylenetetrahydrofolate + NADH + H+ (R07168, EC 1.5.1.54). Catalysed by methylenetetrahydrofolate reductase (NADH): metF (HFP57_08700).
Acetate => Acetyl-CoA. ATP + Acetate + CoA <=> AMP + Diphosphate + Acetyl-CoA (R00235, EC 6.2.1.1). Catalysed by acetyl-CoA synthetase: acs (HFP57_07165), acs (HFP57_13985).

## Modules complete in this genome
Phosphate acetyltransferase-acetate kinase pathway, acetyl-CoA => acetate (M00579)
